# Acarbose and validamycin biosynthesis - Pelosinus fermentans
KEGG pathway pft00525
Organism: Pelosinus fermentans (Prokaryotes > Bacteria > other Bacillota > Pelosinus)
Projected from a reference pathway through KEGG orthologs, so not all of it need apply to this organism.
Class: Metabolism > Biosynthesis of other secondary metabolites

[Reactions]
D-Glucose 1-phosphate => dTDP-glucose. dTTP + D-Glucose 1-phosphate <=> Diphosphate + dTDP-glucose (R02328, EC 2.7.7.24). Catalysed by glucose-1-phosphate thymidylyltransferase: JBW_00650, JBW_00692.
dTDP-glucose => dTDP-4-oxo-6-deoxy-D-glucose. dTDP-glucose <=> dTDP-4-oxo-6-deoxy-D-glucose + H2O (R06513, EC 4.2.1.46). Catalysed by dTDP-glucose 4,6-dehydratase: JBW_00649, JBW_00691.
